ecModel_batch_improved (Yeast-Species-GEMs, ec_Kluyveromyces_lactis_GEM): Inositol phosphate metabolism (part 2 of 2)
Organism: Kluyveromyces lactis
184 reactions and 16 genes.

99. PI 3,5-P2 phosphatase (1-18:0, 2-16:1), cell envelope (r_3178), EC 3.1.3.-, 3.1.3.36
   H2O + 1-phosphatidyl-1D-myo-inositol 3,5-bisphosphate (1-18:0, 2-16:1) -> phosphate + 1-phosphatidyl-1D-myo-inositol 3-phosphate (1-18:0, 2-16:1)  (cell envelope)
   Genes: KLLA0_F23551g [Q6CIW0_KLULA] or Q6CQV9_KLULA

100. PI 3-P phosphatase (1-18:0, 2-16:1), cell envelope (r_3114), EC 3.1.3.-, 3.1.3.36
   H2O + 1-phosphatidyl-1D-myo-inositol 3-phosphate (1-18:0, 2-16:1) -> 1-phosphatidyl-1D-myo-inositol (1-18:0, 2-16:1) + phosphate  (cell envelope)
   Genes: KLLA0_F23551g [Q6CIW0_KLULA] or Q6CQV9_KLULA

101. phosphatidylinositol 4-kinase (1-18:0, 2-16:1), cell envelope (r_2822), EC 2.7.1.67
   ATP + 1-phosphatidyl-1D-myo-inositol (1-18:0, 2-16:1) -> H+ + ADP + 1-phosphatidyl-1D-myo-inositol 4-phosphate (1-18:0, 2-16:1)  (cell envelope)
   Genes: Q6CK27_KLULA or Q6CSW6_KLULA

102. PI 4-P 5-kinase (1-18:0, 2-16:1), cell envelope (r_2870), EC 2.7.1.68
   ATP + 1-phosphatidyl-1D-myo-inositol 4-phosphate (1-18:0, 2-16:1) -> H+ + ADP + 1-phosphatidyl-1D-myo-inositol 4,5-bisphosphate (1-18:0, 2-16:1)  (cell envelope)
   Genes: Q6CY01_KLULA

103. PI 4,5-P2 phosphatase (1-18:0, 2-16:1), cell envelope (r_3194), EC 3.1.3.-, 3.1.3.36
   1-phosphatidyl-1D-myo-inositol 4,5-bisphosphate (1-18:0, 2-16:1) + H2O -> 1-phosphatidyl-1D-myo-inositol 4-phosphate (1-18:0, 2-16:1) + phosphate  (cell envelope)
   Genes: KLLA0_F23551g [Q6CIW0_KLULA] or Q6CQV9_KLULA

104. PI 4-P phosphatase (1-18:0, 2-16:1), cell envelope (r_3146), EC 3.1.3.-, 3.1.3.36
   1-phosphatidyl-1D-myo-inositol 4-phosphate (1-18:0, 2-16:1) + H2O -> 1-phosphatidyl-1D-myo-inositol (1-18:0, 2-16:1) + phosphate  (cell envelope)
   Genes: KLLA0_F23551g [Q6CIW0_KLULA] or Q6CQV9_KLULA

105. PI 3,5-P2 phosphatase (1-18:1, 2-16:1), cell envelope (r_3179), EC 3.1.3.-, 3.1.3.36
   H2O + 1-phosphatidyl-1D-myo-inositol 3,5-bisphosphate (1-18:1, 2-16:1) -> phosphate + 1-phosphatidyl-1D-myo-inositol 3-phosphate (1-18:1, 2-16:1)  (cell envelope)
   Genes: KLLA0_F23551g [Q6CIW0_KLULA] or Q6CQV9_KLULA

106. PI 3-P phosphatase (1-18:1, 2-16:1), cell envelope (r_3115), EC 3.1.3.-, 3.1.3.36
   H2O + 1-phosphatidyl-1D-myo-inositol 3-phosphate (1-18:1, 2-16:1) -> 1-phosphatidyl-1D-myo-inositol (1-18:1, 2-16:1) + phosphate  (cell envelope)
   Genes: KLLA0_F23551g [Q6CIW0_KLULA] or Q6CQV9_KLULA

107. phosphatidylinositol 4-kinase (1-18:1, 2-16:1), cell envelope (r_2823), EC 2.7.1.67
   ATP + 1-phosphatidyl-1D-myo-inositol (1-18:1, 2-16:1) -> H+ + ADP + 1-phosphatidyl-1D-myo-inositol 4-phosphate (1-18:1, 2-16:1)  (cell envelope)
   Genes: Q6CK27_KLULA or Q6CSW6_KLULA

108. PI 4-P 5-kinase (1-18:1, 2-16:1), cell envelope (r_2871), EC 2.7.1.68
   ATP + 1-phosphatidyl-1D-myo-inositol 4-phosphate (1-18:1, 2-16:1) -> H+ + ADP + 1-phosphatidyl-1D-myo-inositol 4,5-bisphosphate (1-18:1, 2-16:1)  (cell envelope)
   Genes: Q6CY01_KLULA

109. PI 4,5-P2 phosphatase (1-18:1, 2-16:1), cell envelope (r_3195), EC 3.1.3.-, 3.1.3.36
   1-phosphatidyl-1D-myo-inositol 4,5-bisphosphate (1-18:1, 2-16:1) + H2O -> 1-phosphatidyl-1D-myo-inositol 4-phosphate (1-18:1, 2-16:1) + phosphate  (cell envelope)
   Genes: KLLA0_F23551g [Q6CIW0_KLULA] or Q6CQV9_KLULA

110. PI 4-P phosphatase (1-18:1, 2-16:1), cell envelope (r_3147), EC 3.1.3.-, 3.1.3.36
   1-phosphatidyl-1D-myo-inositol 4-phosphate (1-18:1, 2-16:1) + H2O -> 1-phosphatidyl-1D-myo-inositol (1-18:1, 2-16:1) + phosphate  (cell envelope)
   Genes: KLLA0_F23551g [Q6CIW0_KLULA] or Q6CQV9_KLULA

111. PI 3,5-P2 phosphatase (1-16:0, 2-18:1), cell envelope (r_3180), EC 3.1.3.-, 3.1.3.36
   H2O + 1-phosphatidyl-1D-myo-inositol 3,5-bisphosphate (1-16:0, 2-18:1) -> phosphate + 1-phosphatidyl-1D-myo-inositol 3-phosphate (1-16:0, 2-18:1)  (cell envelope)
   Genes: KLLA0_F23551g [Q6CIW0_KLULA] or Q6CQV9_KLULA

112. PI 3-P phosphatase (1-16:0, 2-18:1), cell envelope (r_3116), EC 3.1.3.-, 3.1.3.36
   H2O + 1-phosphatidyl-1D-myo-inositol 3-phosphate (1-16:0, 2-18:1) -> 1-phosphatidyl-1D-myo-inositol (1-16:0, 2-18:1) + phosphate  (cell envelope)
   Genes: KLLA0_F23551g [Q6CIW0_KLULA] or Q6CQV9_KLULA

113. phosphatidylinositol 4-kinase (1-16:0, 2-18:1), cell envelope (r_2824), EC 2.7.1.67
   ATP + 1-phosphatidyl-1D-myo-inositol (1-16:0, 2-18:1) -> H+ + ADP + 1-phosphatidyl-1D-myo-inositol 4-phosphate (1-16:0, 2-18:1)  (cell envelope)
   Genes: Q6CK27_KLULA or Q6CSW6_KLULA

114. PI 4-P 5-kinase (1-16:0, 2-18:1), cell envelope (r_2872), EC 2.7.1.68
   ATP + 1-phosphatidyl-1D-myo-inositol 4-phosphate (1-16:0, 2-18:1) -> H+ + ADP + 1-phosphatidyl-1D-myo-inositol 4,5-bisphosphate (1-16:0, 2-18:1)  (cell envelope)
   Genes: Q6CY01_KLULA

115. PI 4,5-P2 phosphatase (1-16:0, 2-18:1), cell envelope (r_3196), EC 3.1.3.-, 3.1.3.36
   1-phosphatidyl-1D-myo-inositol 4,5-bisphosphate (1-16:0, 2-18:1) + H2O -> 1-phosphatidyl-1D-myo-inositol 4-phosphate (1-16:0, 2-18:1) + phosphate  (cell envelope)
   Genes: KLLA0_F23551g [Q6CIW0_KLULA] or Q6CQV9_KLULA

116. PI 4-P phosphatase (1-16:0, 2-18:1), cell envelope (r_3148), EC 3.1.3.-, 3.1.3.36
   1-phosphatidyl-1D-myo-inositol 4-phosphate (1-16:0, 2-18:1) + H2O -> 1-phosphatidyl-1D-myo-inositol (1-16:0, 2-18:1) + phosphate  (cell envelope)
   Genes: KLLA0_F23551g [Q6CIW0_KLULA] or Q6CQV9_KLULA

117. PI 3,5-P2 phosphatase (1-16:1, 2-18:1), cell envelope (r_3181), EC 3.1.3.-, 3.1.3.36
   H2O + 1-phosphatidyl-1D-myo-inositol 3,5-bisphosphate (1-16:1, 2-18:1) -> phosphate + 1-phosphatidyl-1D-myo-inositol 3-phosphate (1-16:1, 2-18:1)  (cell envelope)
   Genes: KLLA0_F23551g [Q6CIW0_KLULA] or Q6CQV9_KLULA

118. PI 3-P phosphatase (1-16:1, 2-18:1), cell envelope (r_3117), EC 3.1.3.-, 3.1.3.36
   H2O + 1-phosphatidyl-1D-myo-inositol 3-phosphate (1-16:1, 2-18:1) -> 1-phosphatidyl-1D-myo-inositol (1-16:1, 2-18:1) + phosphate  (cell envelope)
   Genes: KLLA0_F23551g [Q6CIW0_KLULA] or Q6CQV9_KLULA

119. phosphatidylinositol 4-kinase (1-16:1, 2-18:1), cell envelope (r_2825), EC 2.7.1.67
   ATP + 1-phosphatidyl-1D-myo-inositol (1-16:1, 2-18:1) -> H+ + ADP + 1-phosphatidyl-1D-myo-inositol 4-phosphate (1-16:1, 2-18:1)  (cell envelope)
   Genes: Q6CK27_KLULA or Q6CSW6_KLULA

120. PI 4-P 5-kinase (1-16:1, 2-18:1), cell envelope (r_2873), EC 2.7.1.68
   ATP + 1-phosphatidyl-1D-myo-inositol 4-phosphate (1-16:1, 2-18:1) -> H+ + ADP + 1-phosphatidyl-1D-myo-inositol 4,5-bisphosphate (1-16:1, 2-18:1)  (cell envelope)
   Genes: Q6CY01_KLULA

121. PI 4,5-P2 phosphatase (1-16:1, 2-18:1), cell envelope (r_3197), EC 3.1.3.-, 3.1.3.36
   1-phosphatidyl-1D-myo-inositol 4,5-bisphosphate (1-16:1, 2-18:1) + H2O -> 1-phosphatidyl-1D-myo-inositol 4-phosphate (1-16:1, 2-18:1) + phosphate  (cell envelope)
   Genes: KLLA0_F23551g [Q6CIW0_KLULA] or Q6CQV9_KLULA

122. PI 4-P phosphatase (1-16:1, 2-18:1), cell envelope (r_3149), EC 3.1.3.-, 3.1.3.36
   1-phosphatidyl-1D-myo-inositol 4-phosphate (1-16:1, 2-18:1) + H2O -> 1-phosphatidyl-1D-myo-inositol (1-16:1, 2-18:1) + phosphate  (cell envelope)
   Genes: KLLA0_F23551g [Q6CIW0_KLULA] or Q6CQV9_KLULA

123. PI 3,5-P2 phosphatase (1-18:0, 2-18:1), cell envelope (r_3182), EC 3.1.3.-, 3.1.3.36
   H2O + 1-phosphatidyl-1D-myo-inositol 3,5-bisphosphate (1-18:0, 2-18:1) -> phosphate + 1-phosphatidyl-1D-myo-inositol 3-phosphate (1-18:0, 2-18:1)  (cell envelope)
   Genes: KLLA0_F23551g [Q6CIW0_KLULA] or Q6CQV9_KLULA

124. PI 3-P phosphatase (1-18:0, 2-18:1), cell envelope (r_3118), EC 3.1.3.-, 3.1.3.36
   H2O + 1-phosphatidyl-1D-myo-inositol 3-phosphate (1-18:0, 2-18:1) -> 1-phosphatidyl-1D-myo-inositol (1-18:0, 2-18:1) + phosphate  (cell envelope)
   Genes: KLLA0_F23551g [Q6CIW0_KLULA] or Q6CQV9_KLULA

125. phosphatidylinositol 4-kinase (1-18:0, 2-18:1), cell envelope (r_2826), EC 2.7.1.67
   ATP + 1-phosphatidyl-1D-myo-inositol (1-18:0, 2-18:1) -> H+ + ADP + 1-phosphatidyl-1D-myo-inositol 4-phosphate (1-18:0, 2-18:1)  (cell envelope)
   Genes: Q6CK27_KLULA or Q6CSW6_KLULA

126. PI 4-P 5-kinase (1-18:0, 2-18:1), cell envelope (r_2874), EC 2.7.1.68
   ATP + 1-phosphatidyl-1D-myo-inositol 4-phosphate (1-18:0, 2-18:1) -> H+ + ADP + 1-phosphatidyl-1D-myo-inositol 4,5-bisphosphate (1-18:0, 2-18:1)  (cell envelope)
   Genes: Q6CY01_KLULA

127. PI 4,5-P2 phosphatase (1-18:0, 2-18:1), cell envelope (r_3198), EC 3.1.3.-, 3.1.3.36
   1-phosphatidyl-1D-myo-inositol 4,5-bisphosphate (1-18:0, 2-18:1) + H2O -> 1-phosphatidyl-1D-myo-inositol 4-phosphate (1-18:0, 2-18:1) + phosphate  (cell envelope)
   Genes: KLLA0_F23551g [Q6CIW0_KLULA] or Q6CQV9_KLULA

128. PI 4-P phosphatase (1-18:0, 2-18:1), cell envelope (r_3150), EC 3.1.3.-, 3.1.3.36
   1-phosphatidyl-1D-myo-inositol 4-phosphate (1-18:0, 2-18:1) + H2O -> 1-phosphatidyl-1D-myo-inositol (1-18:0, 2-18:1) + phosphate  (cell envelope)
   Genes: KLLA0_F23551g [Q6CIW0_KLULA] or Q6CQV9_KLULA

129. PI 3,5-P2 phosphatase (1-18:1, 2-18:1), cell envelope (r_3183), EC 3.1.3.-, 3.1.3.36
   H2O + 1-phosphatidyl-1D-myo-inositol 3,5-bisphosphate (1-18:1, 2-18:1) -> phosphate + 1-phosphatidyl-1D-myo-inositol 3-phosphate (1-18:1, 2-18:1)  (cell envelope)
   Genes: KLLA0_F23551g [Q6CIW0_KLULA] or Q6CQV9_KLULA

130. PI 3-P phosphatase (1-18:1, 2-18:1), cell envelope (r_3119), EC 3.1.3.-, 3.1.3.36
   H2O + 1-phosphatidyl-1D-myo-inositol 3-phosphate (1-18:1, 2-18:1) -> 1-phosphatidyl-1D-myo-inositol (1-18:1, 2-18:1) + phosphate  (cell envelope)
   Genes: KLLA0_F23551g [Q6CIW0_KLULA] or Q6CQV9_KLULA

131. phosphatidylinositol 4-kinase (1-18:1, 2-18:1), cell envelope (r_2827), EC 2.7.1.67
   ATP + 1-phosphatidyl-1D-myo-inositol (1-18:1, 2-18:1) -> H+ + ADP + 1-phosphatidyl-1D-myo-inositol 4-phosphate (1-18:1, 2-18:1)  (cell envelope)
   Genes: Q6CK27_KLULA or Q6CSW6_KLULA

132. PI 4-P 5-kinase (1-18:1, 2-18:1), cell envelope (r_2875), EC 2.7.1.68
   ATP + 1-phosphatidyl-1D-myo-inositol 4-phosphate (1-18:1, 2-18:1) -> H+ + ADP + 1-phosphatidyl-1D-myo-inositol 4,5-bisphosphate (1-18:1, 2-18:1)  (cell envelope)
   Genes: Q6CY01_KLULA

133. PI 4,5-P2 phosphatase (1-18:1, 2-18:1), cell envelope (r_3199), EC 3.1.3.-, 3.1.3.36
   1-phosphatidyl-1D-myo-inositol 4,5-bisphosphate (1-18:1, 2-18:1) + H2O -> 1-phosphatidyl-1D-myo-inositol 4-phosphate (1-18:1, 2-18:1) + phosphate  (cell envelope)
   Genes: KLLA0_F23551g [Q6CIW0_KLULA] or Q6CQV9_KLULA

134. PI 4-P phosphatase (1-18:1, 2-18:1), cell envelope (r_3151), EC 3.1.3.-, 3.1.3.36
   1-phosphatidyl-1D-myo-inositol 4-phosphate (1-18:1, 2-18:1) + H2O -> 1-phosphatidyl-1D-myo-inositol (1-18:1, 2-18:1) + phosphate  (cell envelope)
   Genes: KLLA0_F23551g [Q6CIW0_KLULA] or Q6CQV9_KLULA

135. PI 3,5-P2 phosphatase (1-16:0, 2-16:1), cytoplasm (r_3184), EC 3.1.3.-, 3.1.3.36
   H2O + 1-phosphatidyl-1D-myo-inositol 3,5-bisphosphate (1-16:0, 2-16:1) -> phosphate + 1-phosphatidyl-1D-myo-inositol 3-phosphate (1-16:0, 2-16:1)  (cytoplasm)
   Genes: KLLA0_F23551g [Q6CIW0_KLULA] or Q6CQV9_KLULA

136. PI 3-P phosphatase (1-16:0, 2-16:1), cytoplasm (r_3120), EC 3.1.3.-, 3.1.3.36, 3.1.3.64
   H2O + 1-phosphatidyl-1D-myo-inositol 3-phosphate (1-16:0, 2-16:1) -> phosphate + 1-phosphatidyl-1D-myo-inositol (1-16:0, 2-16:1)  (cytoplasm)
   Genes: KLLA0_F23551g [Q6CIW0_KLULA] or Q6CQV9_KLULA or Q6CPC9_KLULA

137. PI 3,5-P2 phosphatase (1-16:1, 2-16:1), cytoplasm (r_3185), EC 3.1.3.-, 3.1.3.36
   H2O + 1-phosphatidyl-1D-myo-inositol 3,5-bisphosphate (1-16:1, 2-16:1) -> phosphate + 1-phosphatidyl-1D-myo-inositol 3-phosphate (1-16:1, 2-16:1)  (cytoplasm)
   Genes: KLLA0_F23551g [Q6CIW0_KLULA] or Q6CQV9_KLULA

138. PI 3-P phosphatase (1-16:1, 2-16:1), cytoplasm (r_3121), EC 3.1.3.-, 3.1.3.36, 3.1.3.64
   H2O + 1-phosphatidyl-1D-myo-inositol 3-phosphate (1-16:1, 2-16:1) -> phosphate + 1-phosphatidyl-1D-myo-inositol (1-16:1, 2-16:1)  (cytoplasm)
   Genes: KLLA0_F23551g [Q6CIW0_KLULA] or Q6CQV9_KLULA or Q6CPC9_KLULA

139. PI 3,5-P2 phosphatase (1-18:0, 2-16:1), cytoplasm (r_3186), EC 3.1.3.-, 3.1.3.36
   H2O + 1-phosphatidyl-1D-myo-inositol 3,5-bisphosphate (1-18:0, 2-16:1) -> phosphate + 1-phosphatidyl-1D-myo-inositol 3-phosphate (1-18:0, 2-16:1)  (cytoplasm)
   Genes: KLLA0_F23551g [Q6CIW0_KLULA] or Q6CQV9_KLULA

140. PI 3-P phosphatase (1-18:0, 2-16:1), cytoplasm (r_3122), EC 3.1.3.-, 3.1.3.36, 3.1.3.64
   H2O + 1-phosphatidyl-1D-myo-inositol 3-phosphate (1-18:0, 2-16:1) -> phosphate + 1-phosphatidyl-1D-myo-inositol (1-18:0, 2-16:1)  (cytoplasm)
   Genes: KLLA0_F23551g [Q6CIW0_KLULA] or Q6CQV9_KLULA or Q6CPC9_KLULA

141. PI 3,5-P2 phosphatase (1-18:1, 2-16:1), cytoplasm (r_3187), EC 3.1.3.-, 3.1.3.36
   H2O + 1-phosphatidyl-1D-myo-inositol 3,5-bisphosphate (1-18:1, 2-16:1) -> phosphate + 1-phosphatidyl-1D-myo-inositol 3-phosphate (1-18:1, 2-16:1)  (cytoplasm)
   Genes: KLLA0_F23551g [Q6CIW0_KLULA] or Q6CQV9_KLULA

142. PI 3-P phosphatase (1-18:1, 2-16:1), cytoplasm (r_3123), EC 3.1.3.-, 3.1.3.36, 3.1.3.64
   H2O + 1-phosphatidyl-1D-myo-inositol 3-phosphate (1-18:1, 2-16:1) -> phosphate + 1-phosphatidyl-1D-myo-inositol (1-18:1, 2-16:1)  (cytoplasm)
   Genes: KLLA0_F23551g [Q6CIW0_KLULA] or Q6CQV9_KLULA or Q6CPC9_KLULA

143. PI 3,5-P2 phosphatase (1-16:0, 2-18:1), cytoplasm (r_3188), EC 3.1.3.-, 3.1.3.36
   H2O + 1-phosphatidyl-1D-myo-inositol 3,5-bisphosphate (1-16:0, 2-18:1) -> phosphate + 1-phosphatidyl-1D-myo-inositol 3-phosphate (1-16:0, 2-18:1)  (cytoplasm)
   Genes: KLLA0_F23551g [Q6CIW0_KLULA] or Q6CQV9_KLULA

144. PI 3-P phosphatase (1-16:0, 2-18:1), cytoplasm (r_3124), EC 3.1.3.-, 3.1.3.36, 3.1.3.64
   H2O + 1-phosphatidyl-1D-myo-inositol 3-phosphate (1-16:0, 2-18:1) -> phosphate + 1-phosphatidyl-1D-myo-inositol (1-16:0, 2-18:1)  (cytoplasm)
   Genes: KLLA0_F23551g [Q6CIW0_KLULA] or Q6CQV9_KLULA or Q6CPC9_KLULA

145. PI 3,5-P2 phosphatase (1-16:1, 2-18:1), cytoplasm (r_3189), EC 3.1.3.-, 3.1.3.36
   H2O + 1-phosphatidyl-1D-myo-inositol 3,5-bisphosphate (1-16:1, 2-18:1) -> phosphate + 1-phosphatidyl-1D-myo-inositol 3-phosphate (1-16:1, 2-18:1)  (cytoplasm)
   Genes: KLLA0_F23551g [Q6CIW0_KLULA] or Q6CQV9_KLULA

146. PI 3-P phosphatase (1-16:1, 2-18:1), cytoplasm (r_3125), EC 3.1.3.-, 3.1.3.36, 3.1.3.64
   H2O + 1-phosphatidyl-1D-myo-inositol 3-phosphate (1-16:1, 2-18:1) -> phosphate + 1-phosphatidyl-1D-myo-inositol (1-16:1, 2-18:1)  (cytoplasm)
   Genes: KLLA0_F23551g [Q6CIW0_KLULA] or Q6CQV9_KLULA or Q6CPC9_KLULA

147. PI 3,5-P2 phosphatase (1-18:0, 2-18:1), cytoplasm (r_3190), EC 3.1.3.-, 3.1.3.36
   H2O + 1-phosphatidyl-1D-myo-inositol 3,5-bisphosphate (1-18:0, 2-18:1) -> phosphate + 1-phosphatidyl-1D-myo-inositol 3-phosphate (1-18:0, 2-18:1)  (cytoplasm)
   Genes: KLLA0_F23551g [Q6CIW0_KLULA] or Q6CQV9_KLULA

148. PI 3-P phosphatase (1-18:0, 2-18:1), cytoplasm (r_3126), EC 3.1.3.-, 3.1.3.36, 3.1.3.64
   H2O + 1-phosphatidyl-1D-myo-inositol 3-phosphate (1-18:0, 2-18:1) -> phosphate + 1-phosphatidyl-1D-myo-inositol (1-18:0, 2-18:1)  (cytoplasm)
   Genes: KLLA0_F23551g [Q6CIW0_KLULA] or Q6CQV9_KLULA or Q6CPC9_KLULA

149. PI 3,5-P2 phosphatase (1-18:1, 2-18:1), cytoplasm (r_3191), EC 3.1.3.-, 3.1.3.36
   H2O + 1-phosphatidyl-1D-myo-inositol 3,5-bisphosphate (1-18:1, 2-18:1) -> phosphate + 1-phosphatidyl-1D-myo-inositol 3-phosphate (1-18:1, 2-18:1)  (cytoplasm)
   Genes: KLLA0_F23551g [Q6CIW0_KLULA] or Q6CQV9_KLULA

150. PI 3-P phosphatase (1-18:1, 2-18:1), cytoplasm (r_3127), EC 3.1.3.-, 3.1.3.36, 3.1.3.64
   H2O + 1-phosphatidyl-1D-myo-inositol 3-phosphate (1-18:1, 2-18:1) -> phosphate + 1-phosphatidyl-1D-myo-inositol (1-18:1, 2-18:1)  (cytoplasm)
   Genes: KLLA0_F23551g [Q6CIW0_KLULA] or Q6CQV9_KLULA or Q6CPC9_KLULA

151. PI 4,5-P2 phosphatase (1-16:0, 2-16:1), cytoplasm (r_3200), EC 3.1.3.-, 3.1.3.36
   H2O + 1-phosphatidyl-1D-myo-inositol 4,5-bisphosphate (1-16:0, 2-16:1) -> phosphate + 1-phosphatidyl-1D-myo-inositol 4-phosphate (1-16:0, 2-16:1)  (cytoplasm)
   Genes: KLLA0_F23551g [Q6CIW0_KLULA] or Q6CQV9_KLULA

152. PI 4-P phosphatase (1-16:0, 2-16:1), cytoplasm (r_3152), EC 3.1.3.-, 3.1.3.36
   H2O + 1-phosphatidyl-1D-myo-inositol 4-phosphate (1-16:0, 2-16:1) -> phosphate + 1-phosphatidyl-1D-myo-inositol (1-16:0, 2-16:1)  (cytoplasm)
   Genes: KLLA0_F23551g [Q6CIW0_KLULA] or Q6CQV9_KLULA

153. PI 4,5-P2 phosphatase (1-16:1, 2-16:1), cytoplasm (r_3201), EC 3.1.3.-, 3.1.3.36
   H2O + 1-phosphatidyl-1D-myo-inositol 4,5-bisphosphate (1-16:1, 2-16:1) -> phosphate + 1-phosphatidyl-1D-myo-inositol 4-phosphate (1-16:1, 2-16:1)  (cytoplasm)
   Genes: KLLA0_F23551g [Q6CIW0_KLULA] or Q6CQV9_KLULA

154. PI 4-P phosphatase (1-16:1, 2-16:1), cytoplasm (r_3153), EC 3.1.3.-, 3.1.3.36
   H2O + 1-phosphatidyl-1D-myo-inositol 4-phosphate (1-16:1, 2-16:1) -> phosphate + 1-phosphatidyl-1D-myo-inositol (1-16:1, 2-16:1)  (cytoplasm)
   Genes: KLLA0_F23551g [Q6CIW0_KLULA] or Q6CQV9_KLULA

155. PI 4,5-P2 phosphatase (1-18:0, 2-16:1), cytoplasm (r_3202), EC 3.1.3.-, 3.1.3.36
   H2O + 1-phosphatidyl-1D-myo-inositol 4,5-bisphosphate (1-18:0, 2-16:1) -> phosphate + 1-phosphatidyl-1D-myo-inositol 4-phosphate (1-18:0, 2-16:1)  (cytoplasm)
   Genes: KLLA0_F23551g [Q6CIW0_KLULA] or Q6CQV9_KLULA

156. PI 4-P phosphatase (1-18:0, 2-16:1), cytoplasm (r_3154), EC 3.1.3.-, 3.1.3.36
   H2O + 1-phosphatidyl-1D-myo-inositol 4-phosphate (1-18:0, 2-16:1) -> phosphate + 1-phosphatidyl-1D-myo-inositol (1-18:0, 2-16:1)  (cytoplasm)
   Genes: KLLA0_F23551g [Q6CIW0_KLULA] or Q6CQV9_KLULA

157. PI 4,5-P2 phosphatase (1-18:1, 2-16:1), cytoplasm (r_3203), EC 3.1.3.-, 3.1.3.36
   H2O + 1-phosphatidyl-1D-myo-inositol 4,5-bisphosphate (1-18:1, 2-16:1) -> phosphate + 1-phosphatidyl-1D-myo-inositol 4-phosphate (1-18:1, 2-16:1)  (cytoplasm)
   Genes: KLLA0_F23551g [Q6CIW0_KLULA] or Q6CQV9_KLULA

158. PI 4-P phosphatase (1-18:1, 2-16:1), cytoplasm (r_3155), EC 3.1.3.-, 3.1.3.36
   H2O + 1-phosphatidyl-1D-myo-inositol 4-phosphate (1-18:1, 2-16:1) -> phosphate + 1-phosphatidyl-1D-myo-inositol (1-18:1, 2-16:1)  (cytoplasm)
   Genes: KLLA0_F23551g [Q6CIW0_KLULA] or Q6CQV9_KLULA

159. PI 4,5-P2 phosphatase (1-16:0, 2-18:1), cytoplasm (r_3204), EC 3.1.3.-, 3.1.3.36
   H2O + 1-phosphatidyl-1D-myo-inositol 4,5-bisphosphate (1-16:0, 2-18:1) -> phosphate + 1-phosphatidyl-1D-myo-inositol 4-phosphate (1-16:0, 2-18:1)  (cytoplasm)
   Genes: KLLA0_F23551g [Q6CIW0_KLULA] or Q6CQV9_KLULA

160. PI 4-P phosphatase (1-16:0, 2-18:1), cytoplasm (r_3156), EC 3.1.3.-, 3.1.3.36
   H2O + 1-phosphatidyl-1D-myo-inositol 4-phosphate (1-16:0, 2-18:1) -> phosphate + 1-phosphatidyl-1D-myo-inositol (1-16:0, 2-18:1)  (cytoplasm)
   Genes: KLLA0_F23551g [Q6CIW0_KLULA] or Q6CQV9_KLULA

161. PI 4,5-P2 phosphatase (1-16:1, 2-18:1), cytoplasm (r_3205), EC 3.1.3.-, 3.1.3.36
   H2O + 1-phosphatidyl-1D-myo-inositol 4,5-bisphosphate (1-16:1, 2-18:1) -> phosphate + 1-phosphatidyl-1D-myo-inositol 4-phosphate (1-16:1, 2-18:1)  (cytoplasm)
   Genes: KLLA0_F23551g [Q6CIW0_KLULA] or Q6CQV9_KLULA

162. PI 4-P phosphatase (1-16:1, 2-18:1), cytoplasm (r_3157), EC 3.1.3.-, 3.1.3.36
   H2O + 1-phosphatidyl-1D-myo-inositol 4-phosphate (1-16:1, 2-18:1) -> phosphate + 1-phosphatidyl-1D-myo-inositol (1-16:1, 2-18:1)  (cytoplasm)
   Genes: KLLA0_F23551g [Q6CIW0_KLULA] or Q6CQV9_KLULA

163. PI 4,5-P2 phosphatase (1-18:0, 2-18:1), cytoplasm (r_3206), EC 3.1.3.-, 3.1.3.36
   H2O + 1-phosphatidyl-1D-myo-inositol 4,5-bisphosphate (1-18:0, 2-18:1) -> phosphate + 1-phosphatidyl-1D-myo-inositol 4-phosphate (1-18:0, 2-18:1)  (cytoplasm)
   Genes: KLLA0_F23551g [Q6CIW0_KLULA] or Q6CQV9_KLULA

164. PI 4-P phosphatase (1-18:0, 2-18:1), cytoplasm (r_3158), EC 3.1.3.-, 3.1.3.36
   H2O + 1-phosphatidyl-1D-myo-inositol 4-phosphate (1-18:0, 2-18:1) -> phosphate + 1-phosphatidyl-1D-myo-inositol (1-18:0, 2-18:1)  (cytoplasm)
   Genes: KLLA0_F23551g [Q6CIW0_KLULA] or Q6CQV9_KLULA

165. PI 4,5-P2 phosphatase (1-18:1, 2-18:1), cytoplasm (r_3207), EC 3.1.3.-, 3.1.3.36
   H2O + 1-phosphatidyl-1D-myo-inositol 4,5-bisphosphate (1-18:1, 2-18:1) -> phosphate + 1-phosphatidyl-1D-myo-inositol 4-phosphate (1-18:1, 2-18:1)  (cytoplasm)
   Genes: KLLA0_F23551g [Q6CIW0_KLULA] or Q6CQV9_KLULA

166. PI 4-P phosphatase (1-18:1, 2-18:1), cytoplasm (r_3159), EC 3.1.3.-, 3.1.3.36
   H2O + 1-phosphatidyl-1D-myo-inositol 4-phosphate (1-18:1, 2-18:1) -> phosphate + 1-phosphatidyl-1D-myo-inositol (1-18:1, 2-18:1)  (cytoplasm)
   Genes: KLLA0_F23551g [Q6CIW0_KLULA] or Q6CQV9_KLULA

167. PI synthase (1-16:0, 2-16:1), ER membrane (No1) (r_2454No1)
   CDP-diacylglycerol (1-16:0, 2-16:1) [endoplasmic reticulum membrane] + myo-inositol [endoplasmic reticulum membrane] + 0.00061275 prot_Q6CQR2 [cytoplasm] -> H+ [endoplasmic reticulum membrane] + CMP [endoplasmic reticulum membrane] + 1-phosphatidyl-1D-myo-inositol (1-16:0, 2-16:1) [endoplasmic reticulum membrane]
   Genes: Q6CQR2_KLULA

168. PI synthase (1-16:1, 2-16:1), ER membrane (No1) (r_2455No1)
   CDP-diacylglycerol (1-16:1, 2-16:1) [endoplasmic reticulum membrane] + myo-inositol [endoplasmic reticulum membrane] + 0.00061275 prot_Q6CQR2 [cytoplasm] -> H+ [endoplasmic reticulum membrane] + CMP [endoplasmic reticulum membrane] + 1-phosphatidyl-1D-myo-inositol (1-16:1, 2-16:1) [endoplasmic reticulum membrane]
   Genes: Q6CQR2_KLULA

169. PI synthase (1-18:0, 2-16:1), ER membrane (No1) (r_2456No1)
   CDP-diacylglycerol (1-18:0, 2-16:1) [endoplasmic reticulum membrane] + myo-inositol [endoplasmic reticulum membrane] + 0.00061275 prot_Q6CQR2 [cytoplasm] -> H+ [endoplasmic reticulum membrane] + CMP [endoplasmic reticulum membrane] + 1-phosphatidyl-1D-myo-inositol (1-18:0, 2-16:1) [endoplasmic reticulum membrane]
   Genes: Q6CQR2_KLULA

170. PI synthase (1-18:1, 2-16:1), ER membrane (No1) (r_2457No1)
   CDP-diacylglycerol (1-18:1, 2-16:1) [endoplasmic reticulum membrane] + myo-inositol [endoplasmic reticulum membrane] + 0.00061275 prot_Q6CQR2 [cytoplasm] -> H+ [endoplasmic reticulum membrane] + CMP [endoplasmic reticulum membrane] + 1-phosphatidyl-1D-myo-inositol (1-18:1, 2-16:1) [endoplasmic reticulum membrane]
   Genes: Q6CQR2_KLULA

171. PI synthase (1-16:0, 2-18:1), ER membrane (No1) (r_2458No1)
   CDP-diacylglycerol (1-16:0, 2-18:1) [endoplasmic reticulum membrane] + myo-inositol [endoplasmic reticulum membrane] + 0.00061275 prot_Q6CQR2 [cytoplasm] -> H+ [endoplasmic reticulum membrane] + CMP [endoplasmic reticulum membrane] + 1-phosphatidyl-1D-myo-inositol (1-16:0, 2-18:1) [endoplasmic reticulum membrane]
   Genes: Q6CQR2_KLULA

172. PI synthase (1-16:1, 2-18:1), ER membrane (No1) (r_2459No1)
   CDP-diacylglycerol (1-16:1, 2-18:1) [endoplasmic reticulum membrane] + myo-inositol [endoplasmic reticulum membrane] + 0.00061275 prot_Q6CQR2 [cytoplasm] -> H+ [endoplasmic reticulum membrane] + CMP [endoplasmic reticulum membrane] + 1-phosphatidyl-1D-myo-inositol (1-16:1, 2-18:1) [endoplasmic reticulum membrane]
   Genes: Q6CQR2_KLULA

173. PI synthase (1-18:0, 2-18:1), ER membrane (No1) (r_2460No1)
   CDP-diacylglycerol (1-18:0, 2-18:1) [endoplasmic reticulum membrane] + myo-inositol [endoplasmic reticulum membrane] + 0.00061275 prot_Q6CQR2 [cytoplasm] -> H+ [endoplasmic reticulum membrane] + CMP [endoplasmic reticulum membrane] + 1-phosphatidyl-1D-myo-inositol (1-18:0, 2-18:1) [endoplasmic reticulum membrane]
   Genes: Q6CQR2_KLULA

174. PI synthase (1-18:1, 2-18:1), ER membrane (No1) (r_2461No1)
   CDP-diacylglycerol (1-18:1, 2-18:1) [endoplasmic reticulum membrane] + myo-inositol [endoplasmic reticulum membrane] + 0.00061275 prot_Q6CQR2 [cytoplasm] -> H+ [endoplasmic reticulum membrane] + CMP [endoplasmic reticulum membrane] + 1-phosphatidyl-1D-myo-inositol (1-18:1, 2-18:1) [endoplasmic reticulum membrane]
   Genes: Q6CQR2_KLULA

175. PI 4,5-P2 phospholipase C (1-16:0, 2-16:1), cytoplasm (No1) (r_3082No1)
   H2O + 1-phosphatidyl-1D-myo-inositol 4,5-bisphosphate (1-16:0, 2-16:1) + 3.2023e-07 prot_Q6CSI9 -> H+ + diglyceride (1-16:0, 2-16:1) + 1D-myo-inositol 1,4,5-trisphosphate  (cytoplasm)
   Genes: Q6CSI9_KLULA

176. PI 4,5-P2 phospholipase C (1-16:1, 2-16:1), cytoplasm (No1) (r_3083No1)
   H2O + 1-phosphatidyl-1D-myo-inositol 4,5-bisphosphate (1-16:1, 2-16:1) + 3.2023e-07 prot_Q6CSI9 -> H+ + 1D-myo-inositol 1,4,5-trisphosphate + diglyceride (1-16:1, 2-16:1)  (cytoplasm)
   Genes: Q6CSI9_KLULA

177. PI 4,5-P2 phospholipase C (1-18:0, 2-16:1), cytoplasm (No1) (r_3084No1)
   H2O + 1-phosphatidyl-1D-myo-inositol 4,5-bisphosphate (1-18:0, 2-16:1) + 3.2023e-07 prot_Q6CSI9 -> H+ + 1D-myo-inositol 1,4,5-trisphosphate + diglyceride (1-18:0, 2-16:1)  (cytoplasm)
   Genes: Q6CSI9_KLULA

178. PI 4,5-P2 phospholipase C (1-18:1, 2-16:1), cytoplasm (No1) (r_3085No1)
   H2O + 1-phosphatidyl-1D-myo-inositol 4,5-bisphosphate (1-18:1, 2-16:1) + 3.2023e-07 prot_Q6CSI9 -> H+ + 1D-myo-inositol 1,4,5-trisphosphate + diglyceride (1-18:1, 2-16:1)  (cytoplasm)
   Genes: Q6CSI9_KLULA

179. PI 4,5-P2 phospholipase C (1-16:0, 2-18:1), cytoplasm (No1) (r_3086No1)
   H2O + 1-phosphatidyl-1D-myo-inositol 4,5-bisphosphate (1-16:0, 2-18:1) + 3.2023e-07 prot_Q6CSI9 -> H+ + 1D-myo-inositol 1,4,5-trisphosphate + diglyceride (1-16:0, 2-18:1)  (cytoplasm)
   Genes: Q6CSI9_KLULA

180. PI 4,5-P2 phospholipase C (1-16:1, 2-18:1), cytoplasm (No1) (r_3087No1)
   H2O + 1-phosphatidyl-1D-myo-inositol 4,5-bisphosphate (1-16:1, 2-18:1) + 3.2023e-07 prot_Q6CSI9 -> H+ + 1D-myo-inositol 1,4,5-trisphosphate + diglyceride (1-16:1, 2-18:1)  (cytoplasm)
   Genes: Q6CSI9_KLULA

181. PI 4,5-P2 phospholipase C (1-18:0, 2-18:1), cytoplasm (No1) (r_3088No1)
   H2O + 1-phosphatidyl-1D-myo-inositol 4,5-bisphosphate (1-18:0, 2-18:1) + 3.2023e-07 prot_Q6CSI9 -> H+ + 1D-myo-inositol 1,4,5-trisphosphate + diglyceride (1-18:0, 2-18:1)  (cytoplasm)
   Genes: Q6CSI9_KLULA

182. PI 4,5-P2 phospholipase C (1-18:1, 2-18:1), cytoplasm (No1) (r_3089No1)
   H2O + 1-phosphatidyl-1D-myo-inositol 4,5-bisphosphate (1-18:1, 2-18:1) + 3.2023e-07 prot_Q6CSI9 -> H+ + 1D-myo-inositol 1,4,5-trisphosphate + diglyceride (1-18:1, 2-18:1)  (cytoplasm)
   Genes: Q6CSI9_KLULA

183. triose-phosphate isomerase (No1) (r_1054No1)
   dihydroxyacetone phosphate + 5.5556e-07 prot_Q6CJG5 -> glyceraldehyde 3-phosphate  (cytoplasm)
   Genes: TPIS_KLULA

184. triose-phosphate isomerase (reversible) (No1) (r_1054_REVNo1)
   glyceraldehyde 3-phosphate + 1.6633e-08 prot_Q6CJG5 -> dihydroxyacetone phosphate  (cytoplasm)
   Genes: TPIS_KLULA